Biotin metabolism - Magallana angulata (Portugese oyster)
KEGG pathway canu00780
Organism: Magallana angulata (Portugese oyster) (Eukaryotes > Animals > other Protostomes > Mollusks)
Genes are placed on KEGG's reference pathway by orthology. The organism may not use every step.
Class: Metabolism > Metabolism of cofactors and vitamins

[Reactions]
  Malonyl-[acp] methyl ester => 3-Ketoglutaryl-[acp] methyl ester. Malonyl-[acp] methyl ester + Malonyl-[acyl-carrier protein] <=> 3-Ketoglutaryl-[acp] methyl ester + CO2 + Acyl-carrier protein (R10115, EC 2.3.1.179). Catalysed by 3-oxoacyl-[acyl-carrier-protein] synthase II: 128190918.
  Glutaryl-[acp] methyl ester => 3-Ketopimeloyl-[acp] methyl ester. Glutaryl-[acp] methyl ester + Malonyl-[acyl-carrier protein] <=> 3-Ketopimeloyl-[acp] methyl ester + CO2 + Acyl-carrier protein (R10119, EC 2.3.1.179). Catalysed by 3-oxoacyl-[acyl-carrier-protein] synthase II: 128190918.
  Biotin => Biotinyl-5'-AMP. ATP + Biotin <=> Diphosphate + Biotinyl-5'-AMP (R01074, EC 6.3.4.10, 6.3.4.11, 6.3.4.15, 6.3.4.9). Catalysed by biotin---protein ligase: 128180210.
  Biotinyl-5'-AMP => Holo-[carboxylase]. Biotinyl-5'-AMP + Apo-[carboxylase] <=> AMP + Holo-[carboxylase] (R05145, EC 6.3.4.10, 6.3.4.11, 6.3.4.15, 6.3.4.9). Catalysed by biotin---protein ligase: 128180210.
